L-proline biosynthesis in Aquimarina intermedia

Class: Amino-acid biosynthesis. Proteins placed by automatic annotation (unreviewed entries).

Sub-pathway: L-proline from L-glutamate 5-semialdehyde
Step 1 of 1: pyrroline-5-carboxylate reductase (EC 1.5.1.2). Genes: proC (BD809_10760, A0A5S5C158)
  L-proline + NAD(+) = (S)-1-pyrroline-5-carboxylate + NADH + 2 H(+) [RHEA:14105]
  L-proline + NADP(+) = (S)-1-pyrroline-5-carboxylate + NADPH + 2 H(+) [RHEA:14109]
Step 1 of 1: pyrroline-5-carboxylate reductase (EC 1.5.1.2). Genes: proC (BD809_10750, A0A5S5C146)
  L-proline + NADP(+) = (S)-1-pyrroline-5-carboxylate + NADPH + 2 H(+) [RHEA:14109]
  L-proline + NAD(+) = (S)-1-pyrroline-5-carboxylate + NADH + 2 H(+) [RHEA:14105]

Not placed at a step:
Other members. Genes: BD809_1155 (A0A5S5BRX7)
